One subsystem of Eremothecium_sinecaudum (Yeast-Species-GEMs, models), a genome-scale metabolic model of Eremothecium sinecaudum: 522 reactions and 33 genes (part 3 of 4).

- monolysocardiolipin (2-18:1, 3-16:1, 4-18:1) + phosphatidylcholine (1-18:1, 2-16:1) ⇌ cardiolipin (1-16:1, 2-18:1, 3-16:1, 4-18:1) + 1-acylglycerophosphocholine (18:1) in the mitochondrial membrane. MLCL (2-18:1, 3-16:1, 4-18:1):PC (1-18:1, 2-16:1) acyltransferase, mitochondrial membrane (EC 2.3.1.23), encoded by A0A109UZ14_9SACH.
- monolysocardiolipin (1-16:1, 2-18:1, 4-18:1) + phosphatidylcholine (1-16:1, 2-16:1) ⇌ cardiolipin (1-16:1, 2-18:1, 3-16:1, 4-18:1) + 1-acylglycerophosphocholine (16:1) in the mitochondrial membrane. MLCL (1-16:1, 2-18:1, 4-18:1):PC (1-16:1, 2-16:1) acyltransferase, mitochondrial membrane (EC 2.3.1.23), encoded by A0A109UZ14_9SACH.
- monolysocardiolipin (1-16:1, 2-18:1, 4-18:1) + phosphatidylcholine (1-18:0, 2-16:1) ⇌ cardiolipin (1-16:1, 2-18:1, 3-16:1, 4-18:1) + 1-acylglycerophosphocholine (18:0) in the mitochondrial membrane. MLCL (1-16:1, 2-18:1, 4-18:1):PC (1-18:0, 2-16:1) acyltransferase, mitochondrial membrane (EC 2.3.1.23), encoded by A0A109UZ14_9SACH.
- monolysocardiolipin (1-16:1, 2-18:1, 4-18:1) + phosphatidylcholine (1-18:1, 2-16:1) ⇌ cardiolipin (1-16:1, 2-18:1, 3-16:1, 4-18:1) + 1-acylglycerophosphocholine (18:1) in the mitochondrial membrane. MLCL (1-16:1, 2-18:1, 4-18:1):PC (1-18:1, 2-16:1) acyltransferase, mitochondrial membrane (EC 2.3.1.23), encoded by A0A109UZ14_9SACH.
- monolysocardiolipin (2-18:1, 3-18:0, 4-16:1) + phosphatidylcholine (1-18:1, 2-18:1) ⇌ 1-acylglycerophosphocholine (18:1) + cardiolipin (1-18:1, 2-18:1, 3-18:0, 4-16:1) in the mitochondrial membrane. MLCL (2-18:1, 3-18:0, 4-16:1):PC (1-18:1, 2-18:1) acyltransferase, mitochondrial membrane (EC 2.3.1.23), encoded by A0A109UZ14_9SACH.
- monolysocardiolipin (2-18:1, 3-18:1, 4-16:1) + phosphatidylcholine (1-18:1, 2-18:1) ⇌ 1-acylglycerophosphocholine (18:1) + cardiolipin (1-18:1, 2-18:1, 3-18:1, 4-16:1) in the mitochondrial membrane. MLCL (2-18:1, 3-18:1, 4-16:1):PC (1-18:1, 2-18:1) acyltransferase, mitochondrial membrane (EC 2.3.1.23), encoded by A0A109UZ14_9SACH.
- monolysocardiolipin (2-18:1, 3-16:0, 4-18:1) + phosphatidylcholine (1-18:1, 2-16:1) ⇌ cardiolipin (1-16:1, 2-18:1, 3-16:0, 4-18:1) + 1-acylglycerophosphocholine (18:1) in the mitochondrial membrane. MLCL (2-18:1, 3-16:0, 4-18:1):PC (1-18:1, 2-16:1) acyltransferase, mitochondrial membrane (EC 2.3.1.23), encoded by A0A109UZ14_9SACH.
- monolysocardiolipin (2-18:1, 3-16:0, 4-18:1) + phosphatidylcholine (1-16:0, 2-16:1) ⇌ cardiolipin (1-16:1, 2-18:1, 3-16:0, 4-18:1) + 1-acylglycerophosphocholine (16:0) in the mitochondrial membrane. MLCL (2-18:1, 3-16:0, 4-18:1):PC (1-16:0, 2-16:1) acyltransferase, mitochondrial membrane (EC 2.3.1.23), encoded by A0A109UZ14_9SACH.
- monolysocardiolipin (2-18:1, 3-16:0, 4-18:1) + phosphatidylcholine (1-18:0, 2-16:1) ⇌ cardiolipin (1-16:1, 2-18:1, 3-16:0, 4-18:1) + 1-acylglycerophosphocholine (18:0) in the mitochondrial membrane. MLCL (2-18:1, 3-16:0, 4-18:1):PC (1-18:0, 2-16:1) acyltransferase, mitochondrial membrane (EC 2.3.1.23), encoded by A0A109UZ14_9SACH.
- monolysocardiolipin (2-18:1, 3-18:0, 4-16:1) + phosphatidylcholine (1-18:0, 2-18:1) ⇌ 1-acylglycerophosphocholine (18:0) + cardiolipin (1-18:1, 2-18:1, 3-18:0, 4-16:1) in the mitochondrial membrane. MLCL (2-18:1, 3-18:0, 4-16:1):PC (1-18:0, 2-18:1) acyltransferase, mitochondrial membrane (EC 2.3.1.23), encoded by A0A109UZ14_9SACH.
- monolysocardiolipin (2-18:1, 3-18:1, 4-16:1) + phosphatidylcholine (1-18:0, 2-18:1) ⇌ 1-acylglycerophosphocholine (18:0) + cardiolipin (1-18:1, 2-18:1, 3-18:1, 4-16:1) in the mitochondrial membrane. MLCL (2-18:1, 3-18:1, 4-16:1):PC (1-18:0, 2-18:1) acyltransferase, mitochondrial membrane (EC 2.3.1.23), encoded by A0A109UZ14_9SACH.
- monolysocardiolipin (2-18:1, 3-16:0, 4-18:1) + phosphatidylcholine (1-18:0, 2-18:1) ⇌ 1-acylglycerophosphocholine (18:0) + cardiolipin (1-18:1, 2-18:1, 3-16:0, 4-18:1) in the mitochondrial membrane. MLCL (2-18:1, 3-16:0, 4-18:1):PC (1-18:0, 2-18:1) acyltransferase, mitochondrial membrane (EC 2.3.1.23), encoded by A0A109UZ14_9SACH.
- monolysocardiolipin (2-18:1, 3-16:1, 4-18:1) + phosphatidylcholine (1-18:0, 2-18:1) ⇌ 1-acylglycerophosphocholine (18:0) + cardiolipin (1-18:1, 2-18:1, 3-16:1, 4-18:1) in the mitochondrial membrane. MLCL (2-18:1, 3-16:1, 4-18:1):PC (1-18:0, 2-18:1) acyltransferase, mitochondrial membrane (EC 2.3.1.23), encoded by A0A109UZ14_9SACH.
- monolysocardiolipin (1-16:0, 2-16:1, 4-16:1) + phosphatidylcholine (1-18:0, 2-16:1) ⇌ cardiolipin (1-16:0, 2-16:1, 3-16:1, 4-16:1) + 1-acylglycerophosphocholine (18:0) in the mitochondrial membrane. MLCL (1-16:0, 2-16:1, 4-16:1):PC (1-18:0, 2-16:1) acyltransferase, mitochondrial membrane (EC 2.3.1.23), encoded by A0A109UZ14_9SACH.
- H2O + cardiolipin (1-16:0, 2-16:1, 3-16:1, 4-16:1) → H+ + palmitate + monolysocardiolipin (2-16:1, 3-16:1, 4-16:1) in the mitochondrial membrane. CL (1-16:0, 2-16:1, 3-16:1, 4-16:1) phospholipase (1-position), mitochondrial membrane (EC 3.5.1.-), encoded by AW171_hschr2407.
- monolysocardiolipin (1-16:0, 2-16:1, 4-16:1) + phosphatidylcholine (1-16:0, 2-16:1) ⇌ cardiolipin (1-16:0, 2-16:1, 3-16:1, 4-16:1) + 1-acylglycerophosphocholine (16:0) in the mitochondrial membrane. MLCL (1-16:0, 2-16:1, 4-16:1):PC (1-16:0, 2-16:1) acyltransferase, mitochondrial membrane (EC 2.3.1.23), encoded by A0A109UZ14_9SACH.
- monolysocardiolipin (1-16:0, 2-16:1, 4-16:1) + phosphatidylcholine (1-16:1, 2-16:1) ⇌ cardiolipin (1-16:0, 2-16:1, 3-16:1, 4-16:1) + 1-acylglycerophosphocholine (16:1) in the mitochondrial membrane. MLCL (1-16:0, 2-16:1, 4-16:1):PC (1-16:1, 2-16:1) acyltransferase, mitochondrial membrane (EC 2.3.1.23), encoded by A0A109UZ14_9SACH.
- monolysocardiolipin (1-16:0, 2-16:1, 4-16:1) + phosphatidylcholine (1-18:1, 2-16:1) ⇌ cardiolipin (1-16:0, 2-16:1, 3-16:1, 4-16:1) + 1-acylglycerophosphocholine (18:1) in the mitochondrial membrane. MLCL (1-16:0, 2-16:1, 4-16:1):PC (1-18:1, 2-16:1) acyltransferase, mitochondrial membrane (EC 2.3.1.23), encoded by A0A109UZ14_9SACH.
- monolysocardiolipin (2-18:1, 3-16:0, 4-18:1) + phosphatidylcholine (1-18:1, 2-18:1) ⇌ 1-acylglycerophosphocholine (18:1) + cardiolipin (1-18:1, 2-18:1, 3-16:0, 4-18:1) in the mitochondrial membrane. MLCL (2-18:1, 3-16:0, 4-18:1):PC (1-18:1, 2-18:1) acyltransferase, mitochondrial membrane (EC 2.3.1.23), encoded by A0A109UZ14_9SACH.
- monolysocardiolipin (2-18:1, 3-16:1, 4-18:1) + phosphatidylcholine (1-18:1, 2-18:1) ⇌ 1-acylglycerophosphocholine (18:1) + cardiolipin (1-18:1, 2-18:1, 3-16:1, 4-18:1) in the mitochondrial membrane. MLCL (2-18:1, 3-16:1, 4-18:1):PC (1-18:1, 2-18:1) acyltransferase, mitochondrial membrane (EC 2.3.1.23), encoded by A0A109UZ14_9SACH.
- monolysocardiolipin (1-16:0, 2-16:1, 4-16:1) + phosphatidylcholine (1-18:1, 2-18:1) ⇌ cardiolipin (1-16:0, 2-16:1, 3-18:1, 4-16:1) + 1-acylglycerophosphocholine (18:1) in the mitochondrial membrane. MLCL (1-16:0, 2-16:1, 4-16:1):PC (1-18:1, 2-18:1) acyltransferase, mitochondrial membrane (EC 2.3.1.23), encoded by A0A109UZ14_9SACH.
- H2O + cardiolipin (1-16:0, 2-16:1, 3-18:1, 4-16:1) → H+ + palmitate + monolysocardiolipin (2-16:1, 3-18:1, 4-16:1) in the mitochondrial membrane. CL (1-16:0, 2-16:1, 3-18:1, 4-16:1) phospholipase (1-position), mitochondrial membrane (EC 3.5.1.-), encoded by AW171_hschr2407.
- monolysocardiolipin (1-16:0, 2-16:1, 4-16:1) + phosphatidylcholine (1-16:0, 2-18:1) ⇌ cardiolipin (1-16:0, 2-16:1, 3-18:1, 4-16:1) + 1-acylglycerophosphocholine (16:0) in the mitochondrial membrane. MLCL (1-16:0, 2-16:1, 4-16:1):PC (1-16:0, 2-18:1) acyltransferase, mitochondrial membrane (EC 2.3.1.23), encoded by A0A109UZ14_9SACH.
- monolysocardiolipin (1-16:0, 2-16:1, 4-16:1) + phosphatidylcholine (1-16:1, 2-18:1) ⇌ cardiolipin (1-16:0, 2-16:1, 3-18:1, 4-16:1) + 1-acylglycerophosphocholine (16:1) in the mitochondrial membrane. MLCL (1-16:0, 2-16:1, 4-16:1):PC (1-16:1, 2-18:1) acyltransferase, mitochondrial membrane (EC 2.3.1.23), encoded by A0A109UZ14_9SACH.
- monolysocardiolipin (1-16:0, 2-16:1, 4-16:1) + phosphatidylcholine (1-18:0, 2-18:1) ⇌ cardiolipin (1-16:0, 2-16:1, 3-18:1, 4-16:1) + 1-acylglycerophosphocholine (18:0) in the mitochondrial membrane. MLCL (1-16:0, 2-16:1, 4-16:1):PC (1-18:0, 2-18:1) acyltransferase, mitochondrial membrane (EC 2.3.1.23), encoded by A0A109UZ14_9SACH.
- monolysocardiolipin (1-16:0, 2-16:1, 4-18:1) + phosphatidylcholine (1-18:0, 2-16:1) ⇌ cardiolipin (1-16:0, 2-16:1, 3-16:1, 4-18:1) + 1-acylglycerophosphocholine (18:0) in the mitochondrial membrane. MLCL (1-16:0, 2-16:1, 4-18:1):PC (1-18:0, 2-16:1) acyltransferase, mitochondrial membrane (EC 2.3.1.23), encoded by A0A109UZ14_9SACH.
- H2O + cardiolipin (1-16:0, 2-16:1, 3-16:1, 4-18:1) → H+ + palmitate + monolysocardiolipin (2-16:1, 3-16:1, 4-18:1) in the mitochondrial membrane. CL (1-16:0, 2-16:1, 3-16:1, 4-18:1) phospholipase (1-position), mitochondrial membrane (EC 3.5.1.-), encoded by AW171_hschr2407.
- monolysocardiolipin (1-16:0, 2-16:1, 4-18:1) + phosphatidylcholine (1-16:0, 2-16:1) ⇌ cardiolipin (1-16:0, 2-16:1, 3-16:1, 4-18:1) + 1-acylglycerophosphocholine (16:0) in the mitochondrial membrane. MLCL (1-16:0, 2-16:1, 4-18:1):PC (1-16:0, 2-16:1) acyltransferase, mitochondrial membrane (EC 2.3.1.23), encoded by A0A109UZ14_9SACH.
- monolysocardiolipin (1-16:0, 2-16:1, 4-18:1) + phosphatidylcholine (1-16:1, 2-16:1) ⇌ cardiolipin (1-16:0, 2-16:1, 3-16:1, 4-18:1) + 1-acylglycerophosphocholine (16:1) in the mitochondrial membrane. MLCL (1-16:0, 2-16:1, 4-18:1):PC (1-16:1, 2-16:1) acyltransferase, mitochondrial membrane (EC 2.3.1.23), encoded by A0A109UZ14_9SACH.
- monolysocardiolipin (1-16:0, 2-16:1, 4-18:1) + phosphatidylcholine (1-18:1, 2-16:1) ⇌ cardiolipin (1-16:0, 2-16:1, 3-16:1, 4-18:1) + 1-acylglycerophosphocholine (18:1) in the mitochondrial membrane. MLCL (1-16:0, 2-16:1, 4-18:1):PC (1-18:1, 2-16:1) acyltransferase, mitochondrial membrane (EC 2.3.1.23), encoded by A0A109UZ14_9SACH.
- monolysocardiolipin (1-16:0, 2-16:1, 4-18:1) + phosphatidylcholine (1-18:1, 2-18:1) ⇌ 1-acylglycerophosphocholine (18:1) + cardiolipin (1-16:0, 2-16:1, 3-18:1, 4-18:1) in the mitochondrial membrane. MLCL (1-16:0, 2-16:1, 4-18:1):PC (1-18:1, 2-18:1) acyltransferase, mitochondrial membrane (EC 2.3.1.23), encoded by A0A109UZ14_9SACH.
- monolysocardiolipin (1-16:1, 2-16:1, 4-18:1) + phosphatidylcholine (1-18:1, 2-18:1) ⇌ 1-acylglycerophosphocholine (18:1) + cardiolipin (1-16:1, 2-16:1, 3-18:1, 4-18:1) in the mitochondrial membrane. MLCL (1-16:1, 2-16:1, 4-18:1):PC (1-18:1, 2-18:1) acyltransferase, mitochondrial membrane (EC 2.3.1.23), encoded by A0A109UZ14_9SACH.
- monolysocardiolipin (1-18:0, 2-16:1, 4-16:1) + phosphatidylcholine (1-18:1, 2-16:1) ⇌ cardiolipin (1-18:0, 2-16:1, 3-16:1, 4-16:1) + 1-acylglycerophosphocholine (18:1) in the mitochondrial membrane. MLCL (1-18:0, 2-16:1, 4-16:1):PC (1-18:1, 2-16:1) acyltransferase, mitochondrial membrane (EC 2.3.1.23), encoded by A0A109UZ14_9SACH.
- H2O + cardiolipin (1-18:0, 2-16:1, 3-16:1, 4-16:1) → H+ + monolysocardiolipin (2-16:1, 3-16:1, 4-16:1) + stearate in the mitochondrial membrane. CL (1-18:0, 2-16:1, 3-16:1, 4-16:1) phospholipase (1-position), mitochondrial membrane (EC 3.5.1.-), encoded by AW171_hschr2407.
- monolysocardiolipin (1-18:0, 2-16:1, 4-16:1) + phosphatidylcholine (1-16:0, 2-16:1) ⇌ cardiolipin (1-18:0, 2-16:1, 3-16:1, 4-16:1) + 1-acylglycerophosphocholine (16:0) in the mitochondrial membrane. MLCL (1-18:0, 2-16:1, 4-16:1):PC (1-16:0, 2-16:1) acyltransferase, mitochondrial membrane (EC 2.3.1.23), encoded by A0A109UZ14_9SACH.
- monolysocardiolipin (1-18:0, 2-16:1, 4-16:1) + phosphatidylcholine (1-16:1, 2-16:1) ⇌ cardiolipin (1-18:0, 2-16:1, 3-16:1, 4-16:1) + 1-acylglycerophosphocholine (16:1) in the mitochondrial membrane. MLCL (1-18:0, 2-16:1, 4-16:1):PC (1-16:1, 2-16:1) acyltransferase, mitochondrial membrane (EC 2.3.1.23), encoded by A0A109UZ14_9SACH.
- monolysocardiolipin (1-18:0, 2-16:1, 4-16:1) + phosphatidylcholine (1-18:0, 2-16:1) ⇌ cardiolipin (1-18:0, 2-16:1, 3-16:1, 4-16:1) + 1-acylglycerophosphocholine (18:0) in the mitochondrial membrane. MLCL (1-18:0, 2-16:1, 4-16:1):PC (1-18:0, 2-16:1) acyltransferase, mitochondrial membrane (EC 2.3.1.23), encoded by A0A109UZ14_9SACH.
- monolysocardiolipin (1-16:0, 2-16:1, 4-18:1) + phosphatidylcholine (1-18:0, 2-18:1) ⇌ 1-acylglycerophosphocholine (18:0) + cardiolipin (1-16:0, 2-16:1, 3-18:1, 4-18:1) in the mitochondrial membrane. MLCL (1-16:0, 2-16:1, 4-18:1):PC (1-18:0, 2-18:1) acyltransferase, mitochondrial membrane (EC 2.3.1.23), encoded by A0A109UZ14_9SACH.
- monolysocardiolipin (1-16:1, 2-16:1, 4-18:1) + phosphatidylcholine (1-18:0, 2-18:1) ⇌ 1-acylglycerophosphocholine (18:0) + cardiolipin (1-16:1, 2-16:1, 3-18:1, 4-18:1) in the mitochondrial membrane. MLCL (1-16:1, 2-16:1, 4-18:1):PC (1-18:0, 2-18:1) acyltransferase, mitochondrial membrane (EC 2.3.1.23), encoded by A0A109UZ14_9SACH.
- monolysocardiolipin (1-18:0, 2-16:1, 4-16:1) + phosphatidylcholine (1-18:0, 2-18:1) ⇌ cardiolipin (1-18:0, 2-16:1, 3-18:1, 4-16:1) + 1-acylglycerophosphocholine (18:0) in the mitochondrial membrane. MLCL (1-18:0, 2-16:1, 4-16:1):PC (1-18:0, 2-18:1) acyltransferase, mitochondrial membrane (EC 2.3.1.23), encoded by A0A109UZ14_9SACH.
- H2O + cardiolipin (1-18:0, 2-16:1, 3-18:1, 4-16:1) → H+ + monolysocardiolipin (2-16:1, 3-18:1, 4-16:1) + stearate in the mitochondrial membrane. CL (1-18:0, 2-16:1, 3-18:1, 4-16:1) phospholipase (1-position), mitochondrial membrane (EC 3.5.1.-), encoded by AW171_hschr2407.
- monolysocardiolipin (1-18:0, 2-16:1, 4-16:1) + phosphatidylcholine (1-16:0, 2-18:1) ⇌ cardiolipin (1-18:0, 2-16:1, 3-18:1, 4-16:1) + 1-acylglycerophosphocholine (16:0) in the mitochondrial membrane. MLCL (1-18:0, 2-16:1, 4-16:1):PC (1-16:0, 2-18:1) acyltransferase, mitochondrial membrane (EC 2.3.1.23), encoded by A0A109UZ14_9SACH.
- monolysocardiolipin (1-18:0, 2-16:1, 4-16:1) + phosphatidylcholine (1-16:1, 2-18:1) ⇌ cardiolipin (1-18:0, 2-16:1, 3-18:1, 4-16:1) + 1-acylglycerophosphocholine (16:1) in the mitochondrial membrane. MLCL (1-18:0, 2-16:1, 4-16:1):PC (1-16:1, 2-18:1) acyltransferase, mitochondrial membrane (EC 2.3.1.23), encoded by A0A109UZ14_9SACH.
- monolysocardiolipin (1-18:0, 2-16:1, 4-16:1) + phosphatidylcholine (1-18:1, 2-18:1) ⇌ cardiolipin (1-18:0, 2-16:1, 3-18:1, 4-16:1) + 1-acylglycerophosphocholine (18:1) in the mitochondrial membrane. MLCL (1-18:0, 2-16:1, 4-16:1):PC (1-18:1, 2-18:1) acyltransferase, mitochondrial membrane (EC 2.3.1.23), encoded by A0A109UZ14_9SACH.
- monolysocardiolipin (1-18:0, 2-16:1, 4-18:1) + phosphatidylcholine (1-18:1, 2-16:1) ⇌ cardiolipin (1-18:0, 2-16:1, 3-16:1, 4-18:1) + 1-acylglycerophosphocholine (18:1) in the mitochondrial membrane. MLCL (1-18:0, 2-16:1, 4-18:1):PC (1-18:1, 2-16:1) acyltransferase, mitochondrial membrane (EC 2.3.1.23), encoded by A0A109UZ14_9SACH.
- H2O + cardiolipin (1-18:0, 2-16:1, 3-16:1, 4-18:1) → H+ + monolysocardiolipin (2-16:1, 3-16:1, 4-18:1) + stearate in the mitochondrial membrane. CL (1-18:0, 2-16:1, 3-16:1, 4-18:1) phospholipase (1-position), mitochondrial membrane (EC 3.5.1.-), encoded by AW171_hschr2407.
- monolysocardiolipin (1-18:0, 2-16:1, 4-18:1) + phosphatidylcholine (1-16:0, 2-16:1) ⇌ cardiolipin (1-18:0, 2-16:1, 3-16:1, 4-18:1) + 1-acylglycerophosphocholine (16:0) in the mitochondrial membrane. MLCL (1-18:0, 2-16:1, 4-18:1):PC (1-16:0, 2-16:1) acyltransferase, mitochondrial membrane (EC 2.3.1.23), encoded by A0A109UZ14_9SACH.
- monolysocardiolipin (1-18:0, 2-16:1, 4-18:1) + phosphatidylcholine (1-16:1, 2-16:1) ⇌ cardiolipin (1-18:0, 2-16:1, 3-16:1, 4-18:1) + 1-acylglycerophosphocholine (16:1) in the mitochondrial membrane. MLCL (1-18:0, 2-16:1, 4-18:1):PC (1-16:1, 2-16:1) acyltransferase, mitochondrial membrane (EC 2.3.1.23), encoded by A0A109UZ14_9SACH.
- monolysocardiolipin (1-18:0, 2-16:1, 4-18:1) + phosphatidylcholine (1-18:0, 2-16:1) ⇌ cardiolipin (1-18:0, 2-16:1, 3-16:1, 4-18:1) + 1-acylglycerophosphocholine (18:0) in the mitochondrial membrane. MLCL (1-18:0, 2-16:1, 4-18:1):PC (1-18:0, 2-16:1) acyltransferase, mitochondrial membrane (EC 2.3.1.23), encoded by A0A109UZ14_9SACH.
- monolysocardiolipin (1-18:0, 2-16:1, 4-18:1) + phosphatidylcholine (1-18:0, 2-18:1) ⇌ 1-acylglycerophosphocholine (18:0) + cardiolipin (1-18:0, 2-16:1, 3-18:1, 4-18:1) in the mitochondrial membrane. MLCL (1-18:0, 2-16:1, 4-18:1):PC (1-18:0, 2-18:1) acyltransferase, mitochondrial membrane (EC 2.3.1.23), encoded by A0A109UZ14_9SACH.
- monolysocardiolipin (1-18:1, 2-16:1, 4-18:1) + phosphatidylcholine (1-18:0, 2-18:1) ⇌ 1-acylglycerophosphocholine (18:0) + cardiolipin (1-18:1, 2-16:1, 3-18:1, 4-18:1) in the mitochondrial membrane. MLCL (1-18:1, 2-16:1, 4-18:1):PC (1-18:0, 2-18:1) acyltransferase, mitochondrial membrane (EC 2.3.1.23), encoded by A0A109UZ14_9SACH.
- monolysocardiolipin (1-16:0, 2-18:1, 4-16:1) + phosphatidylcholine (1-18:0, 2-16:1) ⇌ cardiolipin (1-16:0, 2-18:1, 3-16:1, 4-16:1) + 1-acylglycerophosphocholine (18:0) in the mitochondrial membrane. MLCL (1-16:0, 2-18:1, 4-16:1):PC (1-18:0, 2-16:1) acyltransferase, mitochondrial membrane (EC 2.3.1.23), encoded by A0A109UZ14_9SACH.
- H2O + cardiolipin (1-16:0, 2-18:1, 3-16:1, 4-16:1) → H+ + palmitate + monolysocardiolipin (2-18:1, 3-16:1, 4-16:1) in the mitochondrial membrane. CL (1-16:0, 2-18:1, 3-16:1, 4-16:1) phospholipase (1-position), mitochondrial membrane (EC 3.5.1.-), encoded by AW171_hschr2407.
- monolysocardiolipin (2-18:1, 3-16:1, 4-16:1) + phosphatidylcholine (1-16:0, 2-18:1) ⇌ 1-acylglycerophosphocholine (16:0) + cardiolipin (1-18:1, 2-18:1, 3-16:1, 4-16:1) in the mitochondrial membrane. MLCL (2-18:1, 3-16:1, 4-16:1):PC (1-16:0, 2-18:1) acyltransferase, mitochondrial membrane (EC 2.3.1.23), encoded by A0A109UZ14_9SACH.
- monolysocardiolipin (2-18:1, 3-16:0, 4-16:1) + phosphatidylcholine (1-16:0, 2-18:1) ⇌ 1-acylglycerophosphocholine (16:0) + cardiolipin (1-18:1, 2-18:1, 3-16:0, 4-16:1) in the mitochondrial membrane. MLCL (2-18:1, 3-16:0, 4-16:1):PC (1-16:0, 2-18:1) acyltransferase, mitochondrial membrane (EC 2.3.1.23), encoded by A0A109UZ14_9SACH.
- monolysocardiolipin (2-18:1, 3-18:0, 4-16:1) + phosphatidylcholine (1-16:0, 2-18:1) ⇌ 1-acylglycerophosphocholine (16:0) + cardiolipin (1-18:1, 2-18:1, 3-18:0, 4-16:1) in the mitochondrial membrane. MLCL (2-18:1, 3-18:0, 4-16:1):PC (1-16:0, 2-18:1) acyltransferase, mitochondrial membrane (EC 2.3.1.23), encoded by A0A109UZ14_9SACH.
- monolysocardiolipin (2-18:1, 3-18:1, 4-16:1) + phosphatidylcholine (1-16:0, 2-18:1) ⇌ 1-acylglycerophosphocholine (16:0) + cardiolipin (1-18:1, 2-18:1, 3-18:1, 4-16:1) in the mitochondrial membrane. MLCL (2-18:1, 3-18:1, 4-16:1):PC (1-16:0, 2-18:1) acyltransferase, mitochondrial membrane (EC 2.3.1.23), encoded by A0A109UZ14_9SACH.
- monolysocardiolipin (2-18:1, 3-16:0, 4-18:1) + phosphatidylcholine (1-16:0, 2-18:1) ⇌ 1-acylglycerophosphocholine (16:0) + cardiolipin (1-18:1, 2-18:1, 3-16:0, 4-18:1) in the mitochondrial membrane. MLCL (2-18:1, 3-16:0, 4-18:1):PC (1-16:0, 2-18:1) acyltransferase, mitochondrial membrane (EC 2.3.1.23), encoded by A0A109UZ14_9SACH.
- monolysocardiolipin (2-18:1, 3-16:1, 4-18:1) + phosphatidylcholine (1-16:0, 2-18:1) ⇌ 1-acylglycerophosphocholine (16:0) + cardiolipin (1-18:1, 2-18:1, 3-16:1, 4-18:1) in the mitochondrial membrane. MLCL (2-18:1, 3-16:1, 4-18:1):PC (1-16:0, 2-18:1) acyltransferase, mitochondrial membrane (EC 2.3.1.23), encoded by A0A109UZ14_9SACH.
- monolysocardiolipin (1-16:0, 2-16:1, 4-18:1) + phosphatidylcholine (1-16:0, 2-18:1) ⇌ 1-acylglycerophosphocholine (16:0) + cardiolipin (1-16:0, 2-16:1, 3-18:1, 4-18:1) in the mitochondrial membrane. MLCL (1-16:0, 2-16:1, 4-18:1):PC (1-16:0, 2-18:1) acyltransferase, mitochondrial membrane (EC 2.3.1.23), encoded by A0A109UZ14_9SACH.
- monolysocardiolipin (1-16:1, 2-16:1, 4-18:1) + phosphatidylcholine (1-16:0, 2-18:1) ⇌ 1-acylglycerophosphocholine (16:0) + cardiolipin (1-16:1, 2-16:1, 3-18:1, 4-18:1) in the mitochondrial membrane. MLCL (1-16:1, 2-16:1, 4-18:1):PC (1-16:0, 2-18:1) acyltransferase, mitochondrial membrane (EC 2.3.1.23), encoded by A0A109UZ14_9SACH.
- monolysocardiolipin (1-18:0, 2-16:1, 4-18:1) + phosphatidylcholine (1-16:0, 2-18:1) ⇌ 1-acylglycerophosphocholine (16:0) + cardiolipin (1-18:0, 2-16:1, 3-18:1, 4-18:1) in the mitochondrial membrane. MLCL (1-18:0, 2-16:1, 4-18:1):PC (1-16:0, 2-18:1) acyltransferase, mitochondrial membrane (EC 2.3.1.23), encoded by A0A109UZ14_9SACH.
- monolysocardiolipin (1-18:1, 2-16:1, 4-18:1) + phosphatidylcholine (1-16:0, 2-18:1) ⇌ 1-acylglycerophosphocholine (16:0) + cardiolipin (1-18:1, 2-16:1, 3-18:1, 4-18:1) in the mitochondrial membrane. MLCL (1-18:1, 2-16:1, 4-18:1):PC (1-16:0, 2-18:1) acyltransferase, mitochondrial membrane (EC 2.3.1.23), encoded by A0A109UZ14_9SACH.
- monolysocardiolipin (1-16:0, 2-18:1, 4-16:1) + phosphatidylcholine (1-16:0, 2-16:1) ⇌ cardiolipin (1-16:0, 2-18:1, 3-16:1, 4-16:1) + 1-acylglycerophosphocholine (16:0) in the mitochondrial membrane. MLCL (1-16:0, 2-18:1, 4-16:1):PC (1-16:0, 2-16:1) acyltransferase, mitochondrial membrane (EC 2.3.1.23), encoded by A0A109UZ14_9SACH.
- monolysocardiolipin (1-16:0, 2-18:1, 4-16:1) + phosphatidylcholine (1-16:1, 2-16:1) ⇌ cardiolipin (1-16:0, 2-18:1, 3-16:1, 4-16:1) + 1-acylglycerophosphocholine (16:1) in the mitochondrial membrane. MLCL (1-16:0, 2-18:1, 4-16:1):PC (1-16:1, 2-16:1) acyltransferase, mitochondrial membrane (EC 2.3.1.23), encoded by A0A109UZ14_9SACH.
- monolysocardiolipin (1-16:0, 2-18:1, 4-16:1) + phosphatidylcholine (1-18:1, 2-16:1) ⇌ cardiolipin (1-16:0, 2-18:1, 3-16:1, 4-16:1) + 1-acylglycerophosphocholine (18:1) in the mitochondrial membrane. MLCL (1-16:0, 2-18:1, 4-16:1):PC (1-18:1, 2-16:1) acyltransferase, mitochondrial membrane (EC 2.3.1.23), encoded by A0A109UZ14_9SACH.
- monolysocardiolipin (1-18:0, 2-16:1, 4-18:1) + phosphatidylcholine (1-18:1, 2-18:1) ⇌ 1-acylglycerophosphocholine (18:1) + cardiolipin (1-18:0, 2-16:1, 3-18:1, 4-18:1) in the mitochondrial membrane. MLCL (1-18:0, 2-16:1, 4-18:1):PC (1-18:1, 2-18:1) acyltransferase, mitochondrial membrane (EC 2.3.1.23), encoded by A0A109UZ14_9SACH.
- monolysocardiolipin (1-18:1, 2-16:1, 4-18:1) + phosphatidylcholine (1-18:1, 2-18:1) ⇌ 1-acylglycerophosphocholine (18:1) + cardiolipin (1-18:1, 2-16:1, 3-18:1, 4-18:1) in the mitochondrial membrane. MLCL (1-18:1, 2-16:1, 4-18:1):PC (1-18:1, 2-18:1) acyltransferase, mitochondrial membrane (EC 2.3.1.23), encoded by A0A109UZ14_9SACH.
- monolysocardiolipin (1-16:0, 2-18:1, 4-16:1) + phosphatidylcholine (1-18:1, 2-18:1) ⇌ cardiolipin (1-16:0, 2-18:1, 3-18:1, 4-16:1) + 1-acylglycerophosphocholine (18:1) in the mitochondrial membrane. MLCL (1-16:0, 2-18:1, 4-16:1):PC (1-18:1, 2-18:1) acyltransferase, mitochondrial membrane (EC 2.3.1.23), encoded by A0A109UZ14_9SACH.
- H2O + cardiolipin (1-16:0, 2-18:1, 3-18:1, 4-16:1) → H+ + palmitate + monolysocardiolipin (2-18:1, 3-18:1, 4-16:1) in the mitochondrial membrane. CL (1-16:0, 2-18:1, 3-18:1, 4-16:1) phospholipase (1-position), mitochondrial membrane (EC 3.5.1.-), encoded by AW171_hschr2407.
- monolysocardiolipin (1-16:0, 2-18:1, 4-16:1) + phosphatidylcholine (1-16:0, 2-18:1) ⇌ cardiolipin (1-16:0, 2-18:1, 3-18:1, 4-16:1) + 1-acylglycerophosphocholine (16:0) in the mitochondrial membrane. MLCL (1-16:0, 2-18:1, 4-16:1):PC (1-16:0, 2-18:1) acyltransferase, mitochondrial membrane (EC 2.3.1.23), encoded by A0A109UZ14_9SACH.
- monolysocardiolipin (1-16:0, 2-18:1, 4-16:1) + phosphatidylcholine (1-16:1, 2-18:1) ⇌ cardiolipin (1-16:0, 2-18:1, 3-18:1, 4-16:1) + 1-acylglycerophosphocholine (16:1) in the mitochondrial membrane. MLCL (1-16:0, 2-18:1, 4-16:1):PC (1-16:1, 2-18:1) acyltransferase, mitochondrial membrane (EC 2.3.1.23), encoded by A0A109UZ14_9SACH.
- monolysocardiolipin (1-16:0, 2-18:1, 4-16:1) + phosphatidylcholine (1-18:0, 2-18:1) ⇌ cardiolipin (1-16:0, 2-18:1, 3-18:1, 4-16:1) + 1-acylglycerophosphocholine (18:0) in the mitochondrial membrane. MLCL (1-16:0, 2-18:1, 4-16:1):PC (1-18:0, 2-18:1) acyltransferase, mitochondrial membrane (EC 2.3.1.23), encoded by A0A109UZ14_9SACH.
- monolysocardiolipin (1-16:0, 2-18:1, 4-18:1) + phosphatidylcholine (1-18:0, 2-16:1) ⇌ cardiolipin (1-16:0, 2-18:1, 3-16:1, 4-18:1) + 1-acylglycerophosphocholine (18:0) in the mitochondrial membrane. MLCL (1-16:0, 2-18:1, 4-18:1):PC (1-18:0, 2-16:1) acyltransferase, mitochondrial membrane (EC 2.3.1.23), encoded by A0A109UZ14_9SACH.
- H2O + cardiolipin (1-16:0, 2-18:1, 3-16:1, 4-18:1) → H+ + palmitate + monolysocardiolipin (2-18:1, 3-16:1, 4-18:1) in the mitochondrial membrane. CL (1-16:0, 2-18:1, 3-16:1, 4-18:1) phospholipase (1-position), mitochondrial membrane (EC 3.5.1.-), encoded by AW171_hschr2407.
- monolysocardiolipin (2-18:1, 3-16:1, 4-18:1) + phosphatidylcholine (1-16:1, 2-18:1) ⇌ 1-acylglycerophosphocholine (16:1) + cardiolipin (1-18:1, 2-18:1, 3-16:1, 4-18:1) in the mitochondrial membrane. MLCL (2-18:1, 3-16:1, 4-18:1):PC (1-16:1, 2-18:1) acyltransferase, mitochondrial membrane (EC 2.3.1.23), encoded by A0A109UZ14_9SACH.
- monolysocardiolipin (2-18:1, 3-16:0, 4-18:1) + phosphatidylcholine (1-16:1, 2-18:1) ⇌ 1-acylglycerophosphocholine (16:1) + cardiolipin (1-18:1, 2-18:1, 3-16:0, 4-18:1) in the mitochondrial membrane. MLCL (2-18:1, 3-16:0, 4-18:1):PC (1-16:1, 2-18:1) acyltransferase, mitochondrial membrane (EC 2.3.1.23), encoded by A0A109UZ14_9SACH.
- monolysocardiolipin (1-16:0, 2-16:1, 4-18:1) + phosphatidylcholine (1-16:1, 2-18:1) ⇌ 1-acylglycerophosphocholine (16:1) + cardiolipin (1-16:0, 2-16:1, 3-18:1, 4-18:1) in the mitochondrial membrane. MLCL (1-16:0, 2-16:1, 4-18:1):PC (1-16:1, 2-18:1) acyltransferase, mitochondrial membrane (EC 2.3.1.23), encoded by A0A109UZ14_9SACH.
- monolysocardiolipin (1-16:1, 2-16:1, 4-18:1) + phosphatidylcholine (1-16:1, 2-18:1) ⇌ 1-acylglycerophosphocholine (16:1) + cardiolipin (1-16:1, 2-16:1, 3-18:1, 4-18:1) in the mitochondrial membrane. MLCL (1-16:1, 2-16:1, 4-18:1):PC (1-16:1, 2-18:1) acyltransferase, mitochondrial membrane (EC 2.3.1.23), encoded by A0A109UZ14_9SACH.
- monolysocardiolipin (1-18:0, 2-16:1, 4-18:1) + phosphatidylcholine (1-16:1, 2-18:1) ⇌ 1-acylglycerophosphocholine (16:1) + cardiolipin (1-18:0, 2-16:1, 3-18:1, 4-18:1) in the mitochondrial membrane. MLCL (1-18:0, 2-16:1, 4-18:1):PC (1-16:1, 2-18:1) acyltransferase, mitochondrial membrane (EC 2.3.1.23), encoded by A0A109UZ14_9SACH.
- monolysocardiolipin (1-18:1, 2-16:1, 4-18:1) + phosphatidylcholine (1-16:1, 2-18:1) ⇌ 1-acylglycerophosphocholine (16:1) + cardiolipin (1-18:1, 2-16:1, 3-18:1, 4-18:1) in the mitochondrial membrane. MLCL (1-18:1, 2-16:1, 4-18:1):PC (1-16:1, 2-18:1) acyltransferase, mitochondrial membrane (EC 2.3.1.23), encoded by A0A109UZ14_9SACH.
- monolysocardiolipin (1-16:0, 2-18:1, 4-18:1) + phosphatidylcholine (1-16:1, 2-16:1) ⇌ cardiolipin (1-16:0, 2-18:1, 3-16:1, 4-18:1) + 1-acylglycerophosphocholine (16:1) in the mitochondrial membrane. MLCL (1-16:0, 2-18:1, 4-18:1):PC (1-16:1, 2-16:1) acyltransferase, mitochondrial membrane (EC 2.3.1.23), encoded by A0A109UZ14_9SACH.
- monolysocardiolipin (1-16:0, 2-18:1, 4-18:1) + phosphatidylcholine (1-16:0, 2-16:1) ⇌ cardiolipin (1-16:0, 2-18:1, 3-16:1, 4-18:1) + 1-acylglycerophosphocholine (16:0) in the mitochondrial membrane. MLCL (1-16:0, 2-18:1, 4-18:1):PC (1-16:0, 2-16:1) acyltransferase, mitochondrial membrane (EC 2.3.1.23), encoded by A0A109UZ14_9SACH.
- monolysocardiolipin (1-16:0, 2-18:1, 4-18:1) + phosphatidylcholine (1-18:1, 2-16:1) ⇌ cardiolipin (1-16:0, 2-18:1, 3-16:1, 4-18:1) + 1-acylglycerophosphocholine (18:1) in the mitochondrial membrane. MLCL (1-16:0, 2-18:1, 4-18:1):PC (1-18:1, 2-16:1) acyltransferase, mitochondrial membrane (EC 2.3.1.23), encoded by A0A109UZ14_9SACH.
- monolysocardiolipin (1-16:0, 2-18:1, 4-18:1) + phosphatidylcholine (1-18:1, 2-18:1) ⇌ 1-acylglycerophosphocholine (18:1) + cardiolipin (1-16:0, 2-18:1, 3-18:1, 4-18:1) in the mitochondrial membrane. MLCL (1-16:0, 2-18:1, 4-18:1):PC (1-18:1, 2-18:1) acyltransferase, mitochondrial membrane (EC 2.3.1.23), encoded by A0A109UZ14_9SACH.
- monolysocardiolipin (1-16:1, 2-18:1, 4-18:1) + phosphatidylcholine (1-18:1, 2-18:1) ⇌ 1-acylglycerophosphocholine (18:1) + cardiolipin (1-16:1, 2-18:1, 3-18:1, 4-18:1) in the mitochondrial membrane. MLCL (1-16:1, 2-18:1, 4-18:1):PC (1-18:1, 2-18:1) acyltransferase, mitochondrial membrane (EC 2.3.1.23), encoded by A0A109UZ14_9SACH.
- monolysocardiolipin (1-16:1, 2-18:1, 4-18:1) + phosphatidylcholine (1-16:0, 2-18:1) ⇌ 1-acylglycerophosphocholine (16:0) + cardiolipin (1-16:1, 2-18:1, 3-18:1, 4-18:1) in the mitochondrial membrane. MLCL (1-16:1, 2-18:1, 4-18:1):PC (1-16:0, 2-18:1) acyltransferase, mitochondrial membrane (EC 2.3.1.23), encoded by A0A109UZ14_9SACH.
- monolysocardiolipin (1-16:0, 2-18:1, 4-18:1) + phosphatidylcholine (1-16:0, 2-18:1) ⇌ 1-acylglycerophosphocholine (16:0) + cardiolipin (1-16:0, 2-18:1, 3-18:1, 4-18:1) in the mitochondrial membrane. MLCL (1-16:0, 2-18:1, 4-18:1):PC (1-16:0, 2-18:1) acyltransferase, mitochondrial membrane (EC 2.3.1.23), encoded by A0A109UZ14_9SACH.
- monolysocardiolipin (1-16:0, 2-18:1, 4-18:1) + phosphatidylcholine (1-16:1, 2-18:1) ⇌ 1-acylglycerophosphocholine (16:1) + cardiolipin (1-16:0, 2-18:1, 3-18:1, 4-18:1) in the mitochondrial membrane. MLCL (1-16:0, 2-18:1, 4-18:1):PC (1-16:1, 2-18:1) acyltransferase, mitochondrial membrane (EC 2.3.1.23), encoded by A0A109UZ14_9SACH.
- monolysocardiolipin (1-16:1, 2-18:1, 4-18:1) + phosphatidylcholine (1-16:1, 2-18:1) ⇌ 1-acylglycerophosphocholine (16:1) + cardiolipin (1-16:1, 2-18:1, 3-18:1, 4-18:1) in the mitochondrial membrane. MLCL (1-16:1, 2-18:1, 4-18:1):PC (1-16:1, 2-18:1) acyltransferase, mitochondrial membrane (EC 2.3.1.23), encoded by A0A109UZ14_9SACH.
- monolysocardiolipin (1-16:1, 2-18:1, 4-18:1) + phosphatidylcholine (1-18:0, 2-18:1) ⇌ 1-acylglycerophosphocholine (18:0) + cardiolipin (1-16:1, 2-18:1, 3-18:1, 4-18:1) in the mitochondrial membrane. MLCL (1-16:1, 2-18:1, 4-18:1):PC (1-18:0, 2-18:1) acyltransferase, mitochondrial membrane (EC 2.3.1.23), encoded by A0A109UZ14_9SACH.
- monolysocardiolipin (1-16:0, 2-18:1, 4-18:1) + phosphatidylcholine (1-18:0, 2-18:1) ⇌ 1-acylglycerophosphocholine (18:0) + cardiolipin (1-16:0, 2-18:1, 3-18:1, 4-18:1) in the mitochondrial membrane. MLCL (1-16:0, 2-18:1, 4-18:1):PC (1-18:0, 2-18:1) acyltransferase, mitochondrial membrane (EC 2.3.1.23), encoded by A0A109UZ14_9SACH.
- H2O + cardiolipin (1-16:0, 2-16:1, 3-16:0, 4-16:1) → H+ + palmitate + monolysocardiolipin (1-16:0, 2-16:1, 4-16:1) in the mitochondrial membrane. CL (1-16:0, 2-16:1, 3-16:0, 4-16:1) phospholipase (3-position), mitochondrial membrane (EC 3.5.1.-), encoded by AW171_hschr2407.
- CDP-diacylglycerol (1-16:1, 2-16:1) + phosphatidylglycerol (1-16:0, 2-16:1) → H+ + CMP + cardiolipin (1-16:1, 2-16:1, 3-16:0, 4-16:1) in the mitochondrial membrane. CL synthase (1-16:1, 2-16:1, 3-16:0, 4-16:1), mitochondrial membrane (EC 2.7.8.41), encoded by A0A0X8HS89_9SACH.
- CDP-diacylglycerol (1-18:0, 2-16:1) + phosphatidylglycerol (1-16:0, 2-16:1) → H+ + CMP + cardiolipin (1-18:0, 2-16:1, 3-16:0, 4-16:1) in the mitochondrial membrane. CL synthase (1-18:0, 2-16:1, 3-16:0, 4-16:1), mitochondrial membrane (EC 2.7.8.41), encoded by A0A0X8HS89_9SACH.
- H2O + cardiolipin (1-18:0, 2-16:1, 3-16:0, 4-16:1) → H+ + monolysocardiolipin (2-16:1, 3-16:0, 4-16:1) + stearate in the mitochondrial membrane. CL (1-18:0, 2-16:1, 3-16:0, 4-16:1) phospholipase (1-position), mitochondrial membrane (EC 3.5.1.-), encoded by AW171_hschr2407.
- H2O + cardiolipin (1-18:0, 2-16:1, 3-16:0, 4-16:1) → H+ + palmitate + monolysocardiolipin (1-18:0, 2-16:1, 4-16:1) in the mitochondrial membrane. CL (1-18:0, 2-16:1, 3-16:0, 4-16:1) phospholipase (3-position), mitochondrial membrane (EC 3.5.1.-), encoded by AW171_hschr2407.
- CDP-diacylglycerol (1-18:1, 2-16:1) + phosphatidylglycerol (1-16:0, 2-16:1) → H+ + CMP + cardiolipin (1-18:1, 2-16:1, 3-16:0, 4-16:1) in the mitochondrial membrane. CL synthase (1-18:1, 2-16:1, 3-16:0, 4-16:1), mitochondrial membrane (EC 2.7.8.41), encoded by A0A0X8HS89_9SACH.
- CDP-diacylglycerol (1-16:0, 2-18:1) + phosphatidylglycerol (1-16:0, 2-16:1) → H+ + CMP + cardiolipin (1-16:0, 2-18:1, 3-16:0, 4-16:1) in the mitochondrial membrane. CL synthase (1-16:0, 2-18:1, 3-16:0, 4-16:1), mitochondrial membrane (EC 2.7.8.41), encoded by A0A0X8HS89_9SACH.
- H2O + cardiolipin (1-16:0, 2-18:1, 3-16:0, 4-16:1) → H+ + palmitate + monolysocardiolipin (2-18:1, 3-16:0, 4-16:1) in the mitochondrial membrane. CL (1-16:0, 2-18:1, 3-16:0, 4-16:1) phospholipase (1-position), mitochondrial membrane (EC 3.5.1.-), encoded by AW171_hschr2407.
- H2O + cardiolipin (1-16:0, 2-18:1, 3-16:0, 4-16:1) → H+ + palmitate + monolysocardiolipin (1-16:0, 2-18:1, 4-16:1) in the mitochondrial membrane. CL (1-16:0, 2-18:1, 3-16:0, 4-16:1) phospholipase (3-position), mitochondrial membrane (EC 3.5.1.-), encoded by AW171_hschr2407.
- CDP-diacylglycerol (1-16:1, 2-18:1) + phosphatidylglycerol (1-16:0, 2-16:1) → H+ + CMP + cardiolipin (1-16:1, 2-18:1, 3-16:0, 4-16:1) in the mitochondrial membrane. CL synthase (1-16:1, 2-18:1, 3-16:0, 4-16:1), mitochondrial membrane (EC 2.7.8.41), encoded by A0A0X8HS89_9SACH.
- H2O + phosphatidylglycerol (1-16:0, 2-16:1) → H+ + glycerol 3-phosphate + diglyceride (1-16:0, 2-16:1) in the mitochondrial membrane. PG phospholipase C (1-16:0, 2-16:1), mitochondrial membrane (EC 3.1.4.-), encoded by A0A0X8HTR9_9SACH.
- CDP-diacylglycerol (1-16:1, 2-16:1) + glycerol 3-phosphate → H+ + CMP + 3-(3-sn-phosphatidyl)-sn-glycerol 1-phosphate (1-16:1, 2-16:1) in the mitochondrial membrane. phosphatidylglycerolphosphate synthase (1-16:1, 2-16:1), mitochondrial membrane (EC 2.7.8.5), encoded by A0A0X8HUZ4_9SACH.
- 3-(3-sn-phosphatidyl)-sn-glycerol 1-phosphate (1-16:1, 2-16:1) + H2O → phosphate + phosphatidylglycerol (1-16:1, 2-16:1) in the mitochondrial membrane. PGP phosphatase (1-16:1, 2-16:1), mitochondrial membrane (EC 3.1.3.27), encoded by A0A109UZ75_9SACH.
- CDP-diacylglycerol (1-16:0, 2-16:1) + phosphatidylglycerol (1-16:1, 2-16:1) → H+ + CMP + cardiolipin (1-16:0, 2-16:1, 3-16:1, 4-16:1) in the mitochondrial membrane. CL synthase (1-16:0, 2-16:1, 3-16:1, 4-16:1), mitochondrial membrane (EC 2.7.8.41), encoded by A0A0X8HS89_9SACH.
- CDP-diacylglycerol (1-16:1, 2-16:1) + phosphatidylglycerol (1-16:1, 2-16:1) → H+ + CMP + cardiolipin (1-16:1, 2-16:1, 3-16:1, 4-16:1) in the mitochondrial membrane. CL synthase (1-16:1, 2-16:1, 3-16:1, 4-16:1), mitochondrial membrane (EC 2.7.8.41), encoded by A0A0X8HS89_9SACH.
- CDP-diacylglycerol (1-18:0, 2-16:1) + phosphatidylglycerol (1-16:1, 2-16:1) → H+ + CMP + cardiolipin (1-18:0, 2-16:1, 3-16:1, 4-16:1) in the mitochondrial membrane. CL synthase (1-18:0, 2-16:1, 3-16:1, 4-16:1), mitochondrial membrane (EC 2.7.8.41), encoded by A0A0X8HS89_9SACH.
- CDP-diacylglycerol (1-18:1, 2-16:1) + phosphatidylglycerol (1-16:1, 2-16:1) → H+ + CMP + cardiolipin (1-18:1, 2-16:1, 3-16:1, 4-16:1) in the mitochondrial membrane. CL synthase (1-18:1, 2-16:1, 3-16:1, 4-16:1), mitochondrial membrane (EC 2.7.8.41), encoded by A0A0X8HS89_9SACH.
- CDP-diacylglycerol (1-16:0, 2-18:1) + phosphatidylglycerol (1-16:1, 2-16:1) → H+ + CMP + cardiolipin (1-16:0, 2-18:1, 3-16:1, 4-16:1) in the mitochondrial membrane. CL synthase (1-16:0, 2-18:1, 3-16:1, 4-16:1), mitochondrial membrane (EC 2.7.8.41), encoded by A0A0X8HS89_9SACH.
- CDP-diacylglycerol (1-16:1, 2-18:1) + phosphatidylglycerol (1-16:1, 2-16:1) → H+ + CMP + cardiolipin (1-16:1, 2-18:1, 3-16:1, 4-16:1) in the mitochondrial membrane. CL synthase (1-16:1, 2-18:1, 3-16:1, 4-16:1), mitochondrial membrane (EC 2.7.8.41), encoded by A0A0X8HS89_9SACH.
- H2O + phosphatidylglycerol (1-16:1, 2-16:1) → H+ + glycerol 3-phosphate + diglyceride (1-16:1, 2-16:1) in the mitochondrial membrane. PG phospholipase C (1-16:1, 2-16:1), mitochondrial membrane (EC 3.1.4.-), encoded by A0A0X8HTR9_9SACH.
- CDP-diacylglycerol (1-18:0, 2-16:1) + glycerol 3-phosphate → H+ + CMP + 3-(3-sn-phosphatidyl)-sn-glycerol 1-phosphate (1-18:0, 2-16:1) in the mitochondrial membrane. phosphatidylglycerolphosphate synthase (1-18:0, 2-16:1), mitochondrial membrane (EC 2.7.8.5), encoded by A0A0X8HUZ4_9SACH.
- 3-(3-sn-phosphatidyl)-sn-glycerol 1-phosphate (1-18:0, 2-16:1) + H2O → phosphate + phosphatidylglycerol (1-18:0, 2-16:1) in the mitochondrial membrane. PGP phosphatase (1-18:0, 2-16:1), mitochondrial membrane (EC 3.1.3.27), encoded by A0A109UZ75_9SACH.
- CDP-diacylglycerol (1-16:0, 2-16:1) + phosphatidylglycerol (1-18:0, 2-16:1) → H+ + CMP + cardiolipin (1-16:0, 2-16:1, 3-18:0, 4-16:1) in the mitochondrial membrane. CL synthase (1-16:0, 2-16:1, 3-18:0, 4-16:1), mitochondrial membrane (EC 2.7.8.41), encoded by A0A0X8HS89_9SACH.
- H2O + cardiolipin (1-16:0, 2-16:1, 3-18:0, 4-16:1) → H+ + palmitate + monolysocardiolipin (2-16:1, 3-18:0, 4-16:1) in the mitochondrial membrane. CL (1-16:0, 2-16:1, 3-18:0, 4-16:1) phospholipase (1-position), mitochondrial membrane (EC 3.5.1.-), encoded by AW171_hschr2407.

Subsystem: Glycerophospholipid metabolism